Pyridoxal 5'-phosphate salvage in Malassezia sympodialis ATCC 42132

Class: Cofactor metabolism. Proteins placed by automatic annotation (unreviewed entries).

Other members. Genes: MSYG_0307 (A0A1M8A0K3)
